# Protein homeostasis > ubiquitin-proteasome system > ubiquitin-fold protein conjugation > HECT E3 ubiquitin ligase activities > E3 ubiquitin ligase *(UPL1)

Organism: Solanum tuberosum
Source: MapMan bin assignment (Mercator4 v7, UniTato)

Genes assigned to this bin (2):
- Soltu.DM.04G031290
- Soltu.DM.07G027420

Identifier: 19.2.2.9.1
Parent bin: Protein homeostasis > ubiquitin-proteasome system > ubiquitin-fold protein conjugation > HECT E3 ubiquitin ligase activities
